# Styrene degradation - Sciurus vulgaris (Eurasian red squirrel)
KEGG pathway svul00643
Organism: Sciurus vulgaris (Eurasian red squirrel)
Projected from a reference pathway through KEGG orthologs, so not all of it need apply to this organism.
Only part of this genome's gene assignments is listed here.
Class: Metabolism > Xenobiotics biodegradation and metabolism

Reactions
* 4-Fumarylacetoacetate => Fumarate + Acetoacetate. Acetoacetate + Fumarate <=> 4-Fumarylacetoacetate + H2O (R01364, EC 3.7.1.2). Catalysed by fumarylacetoacetase: FAH (306654640).
